One subsystem of Gut microbiome atlas model msp_1013, a genome-scale metabolic model of unclassified Ruminococcaceae (metagenomic species pangenome msp_1013): 7 reactions.
The model file names no subsystems; reactions are grouped by the subsystem or pathway that their identifiers have in BiGG, VMH, KEGG or MetaCyc, so a group may be only a fragment of its pathway.

1. L-Tyrosine:2-oxoglutarate aminotransferase, EC 2.6.1.1, 2.6.1.1, 2.6.1.9, 2.6.1.5, 2.6.1.57, 2.6.1.9
   2-Oxoglutarate + L-Tyrosine <=> L-Glutamate + p-hydroxyphenylpyruvate  (cytosol)

2. 2-octaprenyl-6-hydroxyphenol methylase, EC 2.1.1.64
   S-Adenosyl-L-methionine + 2-Octaprenyl-6-hydroxyphenol => S-Adenosyl-homocysteine + H+ + 2-Octaprenyl-6-methoxyphenol  (cytosol)

3. 3-demethylubiquinone-9 3-o-methyltransferase, EC 2.1.1.64
   S-Adenosyl-L-methionine + 2-Octaprenyl-3-methyl-5-hydroxy-6-methoxy-1,4-benzoquinone <=> S-Adenosyl-homocysteine + Ubiquinone-8  (cytosol)

4. S-adenosyl-L-methionine:3-polyprenylcatechol 1-O-methyltransferase, EC 2.1.1.-
   S-Adenosyl-L-methionine + 3-Polyprenylcatechol <=> S-Adenosyl-homocysteine + 2-Polyprenyl-6-methoxyphenol  (cytosol)

5. rxn03397, EC 2.1.1.-
   S-Adenosyl-L-methionine + 2-Octaprenyl-6-methoxy-1,4-benzoquinone => S-Adenosyl-homocysteine + H+ + 2-Octaprenyl-3-methyl-6-methoxy-1,4-benzoquinone  (cytosol)

6. rxn04674, EC 2.1.1.-
   S-Adenosyl-L-methionine + Demethylphylloquinone => S-Adenosyl-homocysteine + H+ + Vitamin K1  (cytosol)

7. s-adenosylmethione:2-demethylmenaquinol methyltransferase, EC 2.1.1.-
   S-Adenosyl-L-methionine + H+ + 2dmmq7 => S-Adenosyl-homocysteine + mql7  (cytosol)

Subsystem: Ubiquinone and other terpenoid-quinone biosynthesis